Dimethylallyl diphosphate biosynthesis in Comamonas testosteroni

Class: Isoprenoid biosynthesis. Proteins placed by automatic annotation (unreviewed entries).

Sub-pathway: dimethylallyl diphosphate from (2E)-4-hydroxy-3-methylbutenyl diphosphate
Step 1 of 1: 4-hydroxy-3-methylbut-2-enyl diphosphate reductase (EC 1.17.7.4). Genes: ispH (DZC30_13270, A0A373FL29)
  isopentenyl diphosphate + 2 oxidized [2Fe-2S]-[ferredoxin] + H2O = (2E)-4-hydroxy-3-methylbut-2-enyl diphosphate + 2 reduced [2Fe-2S]-[ferredoxin] + 2 H(+) [RHEA:24488]
  dimethylallyl diphosphate + 2 oxidized [2Fe-2S]-[ferredoxin] + H2O = (2E)-4-hydroxy-3-methylbut-2-enyl diphosphate + 2 reduced [2Fe-2S]-[ferredoxin] + 2 H(+) [RHEA:24825]
Step 1 of 1: 4-hydroxy-3-methylbut-2-enyl diphosphate reductase (EC 1.17.7.4). Genes: ispH (NCTC10698_04255, A0A8B4S8T3)
  dimethylallyl diphosphate + 2 oxidized [2Fe-2S]-[ferredoxin] + H2O = (2E)-4-hydroxy-3-methylbut-2-enyl diphosphate + 2 reduced [2Fe-2S]-[ferredoxin] + 2 H(+) [RHEA:24825]
  isopentenyl diphosphate + 2 oxidized [2Fe-2S]-[ferredoxin] + H2O = (2E)-4-hydroxy-3-methylbut-2-enyl diphosphate + 2 reduced [2Fe-2S]-[ferredoxin] + 2 H(+) [RHEA:24488]
